EMBL GEMs Entomoplasma luminosum ATCC 49195: Pyrimidine metabolism
Organism: Entomoplasma luminosum ATCC 49195
4 reactions and 3 genes.
The model file names no subsystems; reactions are grouped by the subsystem or pathway that their identifiers have in BiGG, VMH, KEGG or MetaCyc, so a group may be only a fragment of its pathway.

- DCMP + H+ + H2O ⇌ DUMP + Ammonium in the cytosol. DCMP deaminase (EC 3.5.4.12), encoded by WP_084040338.1.
- Cytosine + Alpha-D-Ribose 1-phosphate → Cytidine + Phosphate in the cytosol. Pyrimidine-nucleoside phosphorylase (cytosine) (EC 2.4.2.2), encoded by WP_025734607.1.
- Cytidine + ITP → CMP + H+ + IDP in the cytosol. ITP:cytidine 5'-phosphotransferase (EC 2.7.1.48), encoded by WP_025734239.1.
- ITP + Uridine → H+ + IDP + UMP in the cytosol. Uridine kinase (ITP:Uridine) (EC 2.7.1.48), encoded by WP_025734239.1.